Phase 4 - resting membrane potential

Organism: Mus musculus
Source: Reactome R-MMU-5576886; GO: cardiac conduction (GO:0061337)

Inferred computationally, by protein orthology, from the curated human pathway; names of forms and residue numbers follow that pathway's proteins.

Parent pathway: Cardiac conduction

Evidence (PubMed): 19808464, 21357845

Steps (the source gives no order):

Reaction 1: KCNK dimers transport K+ from cytosol to extracellular region
K+ [cytosol] => K+ [extracellular region]
Enzyme or catalyst: KCNK dimers [plasma membrane], potassium channel activity
Where:
  KCNK dimers = any of TWIK1 dimers, KCNK15 dimer, TASK 1 homomer, TWIK2 dimers, KCNK10 dimer, KCNK12 dimer, KCNK13 dimer, TALK1 homomer, TRESK homodimer, KCNK2 dimer, KCNK4 dimer, KCNK5 dimer, KCNK7 dimer, KCNK9 dimer
  TWIK1 dimers = complex of 2 KCNK1
  KCNK15 dimer = complex of 2 KCNK15
  TASK 1 homomer = complex of 2 KCNK3
  TWIK2 dimers = complex of 2 KCNK6
  KCNK10 dimer = complex of 2 KCNK10
  KCNK12 dimer = complex of 2 KCNK12
  KCNK13 dimer = complex of 13 KCNK13
  TALK1 homomer = complex of 2 KCNK16
  TRESK homodimer = complex of 2 KCNK18
  KCNK2 dimer = complex of 2 KCNK2
  KCNK4 dimer = complex of 2 KCNK4
  KCNK5 dimer = complex of 2 KCNK5
  KCNK7 dimer = complex of 2 KCNK7
  KCNK9 dimer = complex of 2 KCNK9
Evidence (PubMed): 20393194, 16382106, 17652773

Reaction 2: Activation of classical Kir channels
K+ [extracellular region] => K+ [cytosol]
Enzyme or catalyst: KCNJ tetramer [plasma membrane], inward rectifier potassium channel activity
Where:
  KCNJ tetramer = complex of 4 KCNJs
  KCNJs = any of KCNJ2, KCNJ4, KCNJ12, KCNJ14
Evidence (PubMed): 15795311

Members (18): Kcnj12, Kcnj14, Kcnj2, Kcnj4, Kcnk1, Kcnk10, Kcnk12, Kcnk13, Kcnk15, Kcnk16, Kcnk18, Kcnk2, Kcnk3, Kcnk4, Kcnk5, Kcnk6, Kcnk7, Kcnk9